Organism: Sediminitomix flava. Proteins placed by automatic annotation (unreviewed entries).

Sub-pathway: UMP from uridine
Step 1 of 1: uridine/cytidine kinase (EC 2.7.1.48). Genes: udk (BC781_106205, A0A315Z6M7)
  uridine + ATP = UMP + ADP + H(+) [RHEA:16825]
  cytidine + ATP = CMP + ADP + H(+) [RHEA:24674]

Pathway: UMP biosynthesis via salvage pathway (pyrimidine metabolism) in Sediminitomix flava.
